Pathway: Degradation of flavonoids - Mucilaginibacter ginkgonis
KEGG pathway mgik00946
Organism: Mucilaginibacter ginkgonis (Prokaryotes > Bacteria > Bacteroidota > Mucilaginibacter)
Derived from the reference map by orthology, which does not show that the pathway is active here.
Class: Metabolism > Biosynthesis of other secondary metabolites

## Reactions
* Daidzin => Daidzein. Daidzin + H2O <=> Daidzein + beta-D-Glucose (R13051, EC 3.2.1.21). Catalysed by beta-glucosidase: GO620_003885, GO620_010535, bglX (GO620_013255), GO620_016755; beta-glucosidase: GO620_005005.
* Genistin => Genistein. Genistin + H2O <=> Genistein + beta-D-Glucose (R13052, EC 3.2.1.21). Catalysed by beta-glucosidase: GO620_003885, GO620_010535, bglX, GO620_016755; beta-glucosidase: GO620_005005.
* Isoquercitrin => Quercetin. Isoquercitrin + H2O <=> Quercetin + beta-D-Glucose (R13065, EC 3.2.1.21). Catalysed by beta-glucosidase: GO620_003885, GO620_010535, bglX, GO620_016755; beta-glucosidase: GO620_005005.
* Naringenin 7-O-beta-D-glucoside => Naringenin. Naringenin 7-O-beta-D-glucoside + H2O <=> Naringenin + beta-D-Glucose (R13081, EC 3.2.1.21). Catalysed by beta-glucosidase: GO620_003885, GO620_010535, bglX, GO620_016755; beta-glucosidase: GO620_005005.
